# C5-Branched dibasic acid metabolism - Planococcus plakortidis
KEGG pathway ppla00660
Organism: Planococcus plakortidis (Prokaryotes > Bacteria > Bacilli > Planococcus)
Genes are placed on KEGG's reference pathway by orthology. The organism may not use every step.
Class: Metabolism > Carbohydrate metabolism

Isoleucine biosynthesis, pyruvate => 2-oxobutanoate (module M00535, partly present):
1. Pyruvate => (R)-2-Methylmalate. Reaction R07399. No gene is listed for this step.
2. (R)-2-Methylmalate <=> 2-Methylmaleate. (R)-2-Methylmalate <=> 2-Methylmaleate + H2O (R03896, EC 4.2.1.35). Catalysed by 3-isopropylmalate/(R)-2-methylmalate dehydratase large subunit: BBI15_10960, BBI15_12305; 3-isopropylmalate/(R)-2-methylmalate dehydratase small subunit: BBI15_10955, BBI15_12310.
3. 2-Methylmaleate <=> D-erythro-3-Methylmalate. 2-Methylmaleate + H2O <=> D-erythro-3-Methylmalate (R03898, EC 4.2.1.35). Catalysed by 3-isopropylmalate/(R)-2-methylmalate dehydratase large subunit: BBI15_10960, BBI15_12305; 3-isopropylmalate/(R)-2-methylmalate dehydratase small subunit: BBI15_10955, BBI15_12310.
4. D-erythro-3-Methylmalate <=> 2-Oxobutanoate. 2-Oxobutanoate + CO2 + NADH + H+ <=> D-erythro-3-Methylmalate + NAD+ (R00994, EC 1.1.1.85). Catalysed by 3-isopropylmalate dehydrogenase: BBI15_12300.

Further reactions:
* Pyruvate => (S)-2-Acetolactate. (S)-2-Acetolactate + CO2 <=> 2 Pyruvate (R00226, EC 2.2.1.6). Catalysed by acetolactate synthase I/II/III large subunit: BBI15_12280; acetolactate synthase I/III small subunit: BBI15_12285.
* Itaconate <=> Itaconyl-CoA. ATP + Itaconate + CoA <=> ADP + Orthophosphate + Itaconyl-CoA (R02404, EC 6.2.1.5). Catalysed by succinyl-CoA synthetase alpha subunit: BBI15_05300.
